DNA replication in Saprolegnia parasitica CBS 223.65

Class: Genetic information processing. Proteins placed by automatic annotation (unreviewed entries).

Member: ribonucleoside-diphosphate reductase (EC 1.17.4.1). Genes: SPRG_04116 (A0A067CXG1)
  a 2'-deoxyribonucleoside 5'-diphosphate + [thioredoxin]-disulfide + H2O = a ribonucleoside 5'-diphosphate + [thioredoxin]-dithiol [RHEA:23252]
